Lipid IV(A) biosynthesis in Legionella drancourtii LLAP12

Class: Glycolipid biosynthesis. Proteins placed by automatic annotation (unreviewed entries).

Sub-pathway: lipid IV(A) from (3R)-3-hydroxytetradecanoyl-[acyl-carrier-protein] and UDP-N-acetyl-alpha-D-glucosamine
Step 1 of 6: acyl-[acyl-carrier-protein]--UDP-N-acetylglucosamine O-acyltransferase (EC 2.3.1.129). Genes: lpxA (LDG_8597, G9ETG5)
  a (3R)-hydroxyacyl-[ACP] + UDP-N-acetyl-alpha-D-glucosamine = a UDP-3-O-[(3R)-3-hydroxyacyl]-N-acetyl-alpha-D-glucosamine + holo-[ACP] [RHEA:67812]
Step 2 of 6: UDP-3-O-acyl-N-acetylglucosamine deacetylase (EC 3.5.1.108). Genes: lpxC (LDG_8525, G9ET94)
  a UDP-3-O-[(3R)-3-hydroxyacyl]-N-acetyl-alpha-D-glucosamine + H2O = a UDP-3-O-[(3R)-3-hydroxyacyl]-alpha-D-glucosamine + acetate [RHEA:67816]
Step 4 of 6: UDP-2,3-diacylglucosamine diphosphatase (EC 3.6.1.54). Genes: lpxH (LDG_7902, G9ERI7)
  UDP-2-N,3-O-bis[(3R)-3-hydroxytetradecanoyl]-alpha-D-glucosamine + H2O = 2-N,3-O-bis[(3R)-3-hydroxytetradecanoyl]-alpha-D-glucosaminyl 1-phosphate + UMP + 2 H(+) [RHEA:25213]
Step 6 of 6: tetraacyldisaccharide 4'-kinase (EC 2.7.1.130). Genes: lpxK (LDG_6312, G9EM50)
  a lipid A disaccharide + ATP = a lipid IVA + ADP + H(+) [RHEA:67840]
